Organism: Chara braunii
Source: MapMan bin assignment (PLAZA 5.0)

Genes assigned to this bin (4):
CBR_g26384 CBR_g37146 CBR_g4207 CBR_g8879

MapMan bin: RNA biosynthesis > transcriptional regulation > transcriptional repression > PPD-KIX repressor complex > component KIX
Identifier: 15.5.51.7.2
Parent bin: RNA biosynthesis > transcriptional regulation > transcriptional repression > PPD-KIX repressor complex
